Sulfur relay system - Anaerococcus obesiensis
KEGG pathway aob04122
Organism: Anaerococcus obesiensis (Prokaryotes > Bacteria > other Bacillota > Anaerococcus)
Projected from a reference pathway through KEGG orthologs, so not all of it need apply to this organism.
Class: Genetic Information Processing > Folding, sorting and degradation

[Interactions and regulation (reference wiring, genes placed by orthology)]
I6H46_05645 [iscS]/I6H46_08030 [iscS] activates thiI.
thiI binds thiF.
thiS activates thiF.

[Genes]
I6H46_05645: cysteine desulfurase [K04487; EC 2.8.1.7]
I6H46_08030: cysteine desulfurase [K04487; EC 2.8.1.7]
mnmA (I6H46_05650): tRNA 2-thiouridine(34) synthase MnmA [K00566; EC 2.8.1.13]
moaA (I6H46_01730): GTP 3',8-cyclase MoaA [K03639; EC 4.1.99.22]
moaC (I6H46_01725): cyclic pyranopterin monophosphate synthase MoaC [K03637; EC 4.6.1.17]
I6H46_01720: MogA/MoaB family molybdenum cofactor biosynthesis protein [K03831; EC 2.7.7.75]
thiI (I6H46_08035): tRNA 4-thiouridine(8) synthase ThiI [K03151; EC 2.8.1.4]
thiS (I6H46_01315): sulfur carrier protein ThiS [K03154]
thiF (I6H46_01310): sulfur carrier protein ThiS adenylyltransferase ThiF [K03148; EC 2.7.7.73]
